Receptor: plgrkt
Organism: Danio rerio

Ligands in cell-cell communication lists:
1. plg: listed by ConnectomeDB2025; inferred from the human pair; PMID 19897580